Organism: Sinorhizobium alkalisoli. Proteins placed by automatic annotation (unreviewed entries).

Sub-pathway: dinitrogen from nitrate
Step 2 of 4: nitrite reductase (NO-forming) (EC 1.7.2.1). Genes: A8M32_15775 (A0A1E3VAB9)
  nitric oxide + Fe(III)-[cytochrome c] + H2O = Fe(II)-[cytochrome c] + nitrite + 2 H(+) [RHEA:15233]
Step 4 of 4: nitrous-oxide reductase (EC 1.7.2.4). Genes: nosZ (A8M32_03295, A0A1E3VIN7)
  N2 + 2 Fe(III)-[cytochrome c] + H2O = nitrous oxide + 2 Fe(II)-[cytochrome c] + 2 H(+) [RHEA:43108]

Pathway: nitrate reduction (denitrification) (nitrogen metabolism) in Sinorhizobium alkalisoli.
